# Chromatin organisation > post-translational histone modification > histone lysine methylation > class-I histone methyltransferase activities > PRC2 histone methylation complex > associated protein factors

Organism: Tarenaya hassleriana
Source: MapMan bin assignment (PLAZA 5.0)

Chromatin organisation > post-translational histone modification > histone lysine methylation > class-I histone methyltransferase activities > PRC2 histone methylation complex > associated protein factors > PRC2-recruiting factor (TRB) (2):
- THA.LOC104815403
- THA.LOC104825384

Chromatin organisation > post-translational histone modification > histone lysine methylation > class-I histone methyltransferase activities > PRC2 histone methylation complex > associated protein factors > PRC2-VRN-interacting factor (VIN3/VEL) (6):
THA.LOC104803940, THA.LOC104803491, THA.LOC104813518, THA.LOC104811105, THA.LOC104808484, THA.LOC104808750

Chromatin organisation > post-translational histone modification > histone lysine methylation > class-I histone methyltransferase activities > PRC2 histone methylation complex > associated protein factors > chromatin-silencing modulator (BLI) (2):
- THA.LOC104804570
- THA.LOC104821624

Chromatin organisation > post-translational histone modification > histone lysine methylation > class-I histone methyltransferase activities > PRC2 histone methylation complex > associated protein factors > chromatin-silencing modulator (ALP1) (1):
THA.LOC104806905

Chromatin organisation > post-translational histone modification > histone lysine methylation > class-I histone methyltransferase activities > PRC2 histone methylation complex > associated protein factors > chromatin-silencing modulator (ALP2) (1):
- THA.LOC104798986

Chromatin organisation > post-translational histone modification > histone lysine methylation > class-I histone methyltransferase activities > PRC2 histone methylation complex > associated protein factors > histone H3 methylation reader (PWO) (5):
THA.LOC104817938, THA.LOC104802917, THA.LOC104810562, THA.LOC104827221, THA.LOC104820875

Chromatin organisation > post-translational histone modification > histone lysine methylation > class-I histone methyltransferase activities > PRC2 histone methylation complex > associated protein factors > histone H3 demethylase (ICU11/CP) (2):
THA.LOC104800391, THA.LOC104820375

Identifier: 12.3.3.2.1.2
Parent bin: Chromatin organisation > post-translational histone modification > histone lysine methylation > class-I histone methyltransferase activities > PRC2 histone methylation complex
Child terms with annotated genes: Chromatin organisation > post-translational histone modification > histone lysine methylation > class-I histone methyltransferase activities > PRC2 histone methylation complex > associated protein factors > PRC2-recruiting factor (TRB) (2); Chromatin organisation > post-translational histone modification > histone lysine methylation > class-I histone methyltransferase activities > PRC2 histone methylation complex > associated protein factors > PRC2-VRN-interacting factor (VIN3/VEL) (6); Chromatin organisation > post-translational histone modification > histone lysine methylation > class-I histone methyltransferase activities > PRC2 histone methylation complex > associated protein factors > chromatin-silencing modulator (BLI) (2); Chromatin organisation > post-translational histone modification > histone lysine methylation > class-I histone methyltransferase activities > PRC2 histone methylation complex > associated protein factors > chromatin-silencing modulator (ALP1) (1); Chromatin organisation > post-translational histone modification > histone lysine methylation > class-I histone methyltransferase activities > PRC2 histone methylation complex > associated protein factors > chromatin-silencing modulator (ALP2) (1); Chromatin organisation > post-translational histone modification > histone lysine methylation > class-I histone methyltransferase activities > PRC2 histone methylation complex > associated protein factors > histone H3 methylation reader (PWO) (5); Chromatin organisation > post-translational histone modification > histone lysine methylation > class-I histone methyltransferase activities > PRC2 histone methylation complex > associated protein factors > histone H3 demethylase (ICU11/CP) (2)
